AMP biosynthesis via de novo pathway in Sporothrix brasiliensis 5110

Class: Purine metabolism. Proteins placed by automatic annotation (unreviewed entries).

Sub-pathway: AMP from IMP
Step 1 of 2: adenylosuccinate synthase (EC 6.3.4.4). Genes: SPBR_09076 (A0A0C2IPV3)
  IMP + L-aspartate + GTP = N(6)-(1,2-dicarboxyethyl)-AMP + GDP + phosphate + 2 H(+) [RHEA:15753]
Step 2 of 2: adenylosuccinate lyase (EC 4.3.2.2). Genes: SPBR_02546 (A0A0C2ITZ8)
  N(6)-(1,2-dicarboxyethyl)-AMP = fumarate + AMP [RHEA:16853]
  (2S)-2-[5-amino-1-(5-phospho-beta-D-ribosyl)imidazole-4-carboxamido]succinate = 5-amino-1-(5-phospho-beta-D-ribosyl)imidazole-4-carboxamide + fumarate [RHEA:23920]
